Pentose and glucuronate interconversions - Bos indicus (zebu cattle)
KEGG pathway biu00040
Organism: Bos indicus (zebu cattle) (Eukaryotes > Animals > Mammals > Artiodactyla)
Projected from a reference pathway through KEGG orthologs, so not all of it need apply to this organism.
Class: Metabolism > Carbohydrate metabolism

Glucuronate pathway (uronate pathway) (module M00014, complete in this genome):
(1) UDP-glucose <=> UDP-glucuronate. UDP-glucose + H2O + 2 NAD+ <=> UDP-glucuronate + 2 NADH + 2 H+ (R00286, EC 1.1.1.22). Catalysed by UDPglucose 6-dehydrogenase: UGDH (109560409).
(2) UDP-glucuronate <=> beta-D-Glucuronoside. UDP-glucuronate + ROH <=> UDP + beta-D-Glucuronoside (R01383, EC 2.4.1.17). Catalysed by glucuronosyltransferase: 109556548, 109556924, 109556925, 109556930, 109560052, 109560520, 109560521, 109560522, 109560523, 109560526, 109560527, 109560529, 109560532, 109560534, 109560535, 109560536, 109560538, UGT2A2 (109560541).
(3) beta-D-Glucuronoside => D-Glucuronate. H2O + beta-D-Glucuronoside <=> D-Glucuronate + Alcohol (R01478, EC 3.2.1.31). Catalysed by beta-glucuronidase: GUSB (109578159); klotho: KL (109566788).
(4) D-Glucuronate <=> L-Gulonate. L-Gulonate + NADP+ <=> D-Glucuronate + NADPH + H+ (R01481, EC 1.1.1.2). Catalysed by alcohol dehydrogenase (NADP+): AKR1A1 (109556353).
(5) L-Gulonate <=> 3-Dehydro-L-gulonate. L-Gulonate + NAD+ <=> 3-Dehydro-L-gulonate + NADH + H+ (R02640, EC 1.1.1.45). Catalysed by L-gulonate 3-dehydrogenase: CRYL1 (109567054).
(6) 3-Dehydro-L-gulonate <=> L-Xylulose. Reaction R01905. No gene is listed for this step.
(7) L-Xylulose <=> Xylitol. Xylitol + NADP+ <=> L-Xylulose + NADPH + H+ (R01904, EC 1.1.1.10). Catalysed by L-xylulose reductase: 109574365, 109574376.
(8) Xylitol <=> D-Xylulose. Xylitol + NAD+ <=> D-Xylulose + NADH + H+ (R01896, EC 1.1.1.14). Catalysed by L-iditol 2-dehydrogenase: SORD (109565169).
(9) D-Xylulose <=> D-Xylulose 5-phosphate. ATP + D-Xylulose <=> ADP + D-Xylulose 5-phosphate (R01639, EC 2.7.1.17). Catalysed by xylulokinase: XYLB (109575833).

Further reactions:
- D-Glucose 1-phosphate => UDP-glucose. UTP + D-Glucose 1-phosphate <=> Diphosphate + UDP-glucose (R00289, EC 2.7.7.9). Catalysed by UTP--glucose-1-phosphate uridylyltransferase: UGP2 (109566208).
- Xylitol <=> D-Xylose. Xylitol + NADP+ <=> D-Xylose + NADPH + H+ (R01431, EC 1.1.1.21). Catalysed by aldehyde reductase: AKR1B1 (109557651), AKR1B10 (109557652).
- D-Xylose => D-Xylonolactone. D-Xylose + NADP+ <=> D-Xylonolactone + NADPH + H+ (R01430, EC 1.1.1.179). Catalysed by dihydrodiol dehydrogenase / D-xylose 1-dehydrogenase (NADP): DHDH (109572213).
- D-Ribulose 5-phosphate <=> D-Xylulose 5-phosphate (R01529, EC 5.1.3.1). Catalysed by ribulose-phosphate 3-epimerase: RPE (109570320).
- D-Ribulose <=> D-Ribulose 5-phosphate. ATP + D-Ribulose <=> ADP + D-Ribulose 5-phosphate (R01526, EC 2.7.1.47). Catalysed by D-ribulokinase: FGGY (109556233).
- L-Arabitol <=> L-Arabinose. L-Arabitol + NAD+ <=> L-Arabinose + NADH + H+ (R01758, EC 1.1.1.21). Catalysed by aldehyde reductase: AKR1B1, AKR1B10.
- L-Arabitol <=> L-Arabinose. L-Arabitol + NADP+ <=> L-Arabinose + NADPH + H+ (R01759, EC 1.1.1.21). Catalysed by aldehyde reductase: AKR1B1, AKR1B10.
- D-Ribitol 5-phosphate <=> CDP-ribitol. CTP + D-Ribitol 5-phosphate <=> Diphosphate + CDP-ribitol (R02921, EC 2.7.7.40). Catalysed by D-ribitol-5-phosphate cytidylyltransferase: CRPPA (109557272).

Modules complete in this genome:
- Glucuronate pathway (uronate pathway) (M00014)
